Ribosome - Sulfitobacter alexandrii
KEGG pathway suam03010
Organism: Sulfitobacter alexandrii (Prokaryotes > Bacteria > Alphaproteobacteria > Sulfitobacter)
Projected from a reference pathway through KEGG orthologs, so not all of it need apply to this organism.
Class: Genetic Information Processing > Translation

## Genes
* BOO69_16130: 16S ribosomal RNA [K01977]
* BOO69_20285: 16S ribosomal RNA [K01977]
* BOO69_16115: 23S ribosomal RNA [K01980]
* BOO69_20265: 23S ribosomal RNA [K01980]
* rrf (BOO69_16110): 5S ribosomal RNA [K01985]
* rrf (BOO69_20260): 5S ribosomal RNA [K01985]
* BOO69_02460: 30S ribosomal protein S1 [K02945]
* BOO69_08635: 30S ribosomal protein S2 [K02967]
* BOO69_01970: 30S ribosomal protein S3 [K02982]
* BOO69_03860: 30S ribosomal protein S4 [K02986]
* BOO69_02070: 30S ribosomal protein S5 [K02988]
* BOO69_10720: 30S ribosomal protein S6 [K02990]
* BOO69_01950: 30S ribosomal protein S7 [K02992]
* BOO69_02055: 30S ribosomal protein S8 [K02994]
* BOO69_07600: 30S ribosomal protein S9 [K02996]
* BOO69_02005: 30S ribosomal protein S10 [K02946]
* BOO69_02115: 30S ribosomal protein S11 [K02948]
* BOO69_01945: 30S ribosomal protein S12 [K02950]
* BOO69_02110: 30S ribosomal protein S13 [K02952]
* BOO69_02050: 30S ribosomal protein S14 [K02954]
* BOO69_16480: 30S ribosomal protein S15 [K02956]
* BOO69_01460: 30S ribosomal protein S16 [K02959]
* BOO69_02030: 30S ribosomal protein S17 [K02961]
* BOO69_10725: 30S ribosomal protein S18 [K02963]
* BOO69_01980: 30S ribosomal protein S19 [K02965]
* BOO69_00010: 30S ribosomal protein S20 [K02968]
* BOO69_15810: 30S ribosomal protein S21 [K02970]
* BOO69_01905: 50S ribosomal protein L1 [K02863]
* BOO69_01985: 50S ribosomal protein L2 [K02886]
* BOO69_02000: 50S ribosomal protein L3 [K02906]
* BOO69_01995: 50S ribosomal protein L4 [K02926]
* BOO69_02045: 50S ribosomal protein L5 [K02931]
* BOO69_02060: 50S ribosomal protein L6 [K02933]
* BOO69_10730: 50S ribosomal protein L9 [K02939]
* BOO69_01915: 50S ribosomal protein L10 [K02864]
* BOO69_01900: 50S ribosomal protein L11 [K02867]
* BOO69_01920: 50S ribosomal protein L7/L12 [K02935]
* BOO69_07595: 50S ribosomal protein L13 [K02871]
* BOO69_02035: 50S ribosomal protein L14 [K02874]
* BOO69_02095: 50S ribosomal protein L15 [K02876]
* BOO69_01965: 50S ribosomal protein L16 [K02878]
* BOO69_02125: 50S ribosomal protein L17 [K02879]
* BOO69_02065: 50S ribosomal protein L18 [K02881]
* BOO69_01415: 50S ribosomal protein L19 [K02884]
* BOO69_15860: 50S ribosomal protein L20 [K02887]
* BOO69_01975: 50S ribosomal protein L22 [K02890]
* BOO69_01990: 50S ribosomal protein L23 [K02892]
* BOO69_02040: 50S ribosomal protein L24 [K02895]
* BOO69_13430: 50S ribosomal protein L25/general stress protein Ctc [K02897]
* BOO69_08695: 50S ribosomal protein L27 [K02899]
* BOO69_02500: 50S ribosomal protein L28 [K02902]
* BOO69_02025: 50S ribosomal protein L29 [K02904]
* BOO69_02075: 50S ribosomal protein L30 [K02907]
* BOO69_01420: 50S ribosomal protein L31 [K02909]
* BOO69_10195: 50S ribosomal protein L32 [K02911]
* BOO69_04985: 50S ribosomal protein L33 [K02913]
* BOO69_02235: 50S ribosomal protein L34 [K02914]
* BOO69_15865: 50S ribosomal protein L35 [K02916]
* BOO69_16185: 50S ribosomal protein L36 [K02919]
